EMBL GEMs Rhizobium oryzae CGMCC 1 7048: Valine, leucine, and isoleucine metabolism
Organism: Rhizobium oryzae CGMCC 1 7048
18 reactions and 16 genes.
The model file names no subsystems; reactions are grouped by the subsystem or pathway that their identifiers have in BiGG, VMH, KEGG or MetaCyc, so a group may be only a fragment of its pathway.

reaction | equation | compartment | EC | gene rule | PMID
3HBCOAHL: 3-hydroxyisobutyryl-CoA hydrolase | H2O + (S)-3-Hydroxyisobutyryl-CoA -> CoA + H+ + 3-Hydroxy-2-methylpropanoate | cytosol | 3.1.2.4 | WP_075629768.1 | -
ACLS: Acetolactate synthase | H+ + 2 Pyruvate -> (S)-2-Acetolactate + CO2 | cytosol | 2.2.1.6 | WP_075629456.1 or (WP_075626732.1 and WP_075626735.1) | -
KARA1: Ketol-acid reductoisomerase (2,3-dihydroxy-3-methylbutanoate) | (R)-2,3-Dihydroxy-3-methylbutanoate + NADP+ <-> (S)-2-Acetolactate + H+ + NADPH | cytosol | 1.1.1.86 | WP_075626743.1 | -
ACOADH2: Acyl CoA dehydrogenase  isobutyryl CoA | O2 + 2 Isobutyryl-CoA -> 2 H2O + 2 2-Methylprop-2-enoyl-CoA | cytosol | 1.3.99.2 | WP_075628749.1 or WP_075629677.1 | -
DHAD1: Dihydroxy-acid dehydratase (2,3-dihydroxy-3-methylbutanoate) | (R)-2,3-Dihydroxy-3-methylbutanoate -> 3-Methyl-2-oxobutanoate + H2O | cytosol | 4.2.1.9 | WP_075626924.1 or WP_075628297.1 | -
IPPS: 2-isopropylmalate synthase | 3-Methyl-2-oxobutanoate + Acetyl-CoA + H2O -> 3-Carboxy-3-hydroxy-4-methylpentanoate + CoA + H+ | cytosol | 2.3.3.13 | WP_075628245.1 or WP_075628997.1 | -
IPPMIb: 2-isopropylmalate hydratase | 2-Isopropylmaleate + H2O <-> 3-Carboxy-3-hydroxy-4-methylpentanoate | cytosol | 4.2.1.33 | WP_075627224.1 or (WP_075627224.1 and WP_075627399.1) | -
VALTA: Valine transaminase | 2-Oxoglutarate + L-Valine <-> 3-Methyl-2-oxobutanoate + L-Glutamate | cytosol | 2.6.1.6 | WP_075626234.1 | -
ILETA: Isoleucine transaminase | 2-Oxoglutarate + L-Isoleucine <-> (S)-3-Methyl-2-oxopentanoate + L-Glutamate | cytosol | 2.6.1.42 | WP_075626234.1 | -
LEUTA: Leucine transaminase | 2-Oxoglutarate + L-Leucine <-> 4-Methyl-2-oxopentanoate + L-Glutamate | cytosol | 2.6.1.67 | WP_075626234.1 | -
LEUTAi: Leucine transaminase (irreversible) | 4-Methyl-2-oxopentanoate + L-Glutamate -> 2-Oxoglutarate + L-Leucine | cytosol | 2.6.1.67 | WP_075626234.1 | -
IPMD: 3-isopropylmalate dehydrogenase | 3-Carboxy-2-hydroxy-4-methylpentanoate + NAD+ -> 3-Carboxy-4-methyl-2-oxopentanoate + H+ + NADH | cytosol | 1.1.1.85 | WP_075627400.1 | -
OMCDC: 2-Oxo-4-methyl-3-carboxypentanoate decarboxylation | 3-Carboxy-4-methyl-2-oxopentanoate + H+ -> 4-Methyl-2-oxopentanoate + CO2 | cytosol | 1.1.1.85 | none (spontaneous) | -
IPPMIa: 3-isopropylmalate dehydratase | 3-Carboxy-2-hydroxy-4-methylpentanoate <-> 2-Isopropylmaleate + H2O | cytosol | 4.2.1.33 | WP_075627224.1 or (WP_075627224.1 and WP_075627399.1) | -
THRD_L: L-threonine deaminase | L-Threonine -> 2-Oxobutanoate + Ammonium | cytosol | 4.3.1.19 | WP_075627655.1 | -
ACHBS: 2-aceto-2-hydroxybutanoate synthase | 2-Oxobutanoate + H+ + Pyruvate -> (S)-2-Aceto-2-hydroxybutanoate + CO2 | cytosol | 2.2.1.6 | WP_075626732.1 and WP_075626735.1 | -
KARA2: Ketol-acid reductoisomerase (2-Acetolactate) | (S)-2-Aceto-2-hydroxybutanoate + H+ + NADPH <-> (R)-2,3-Dihydroxy-3-methylpentanoate + NADP+ | cytosol | 1.1.1.86 | WP_075626743.1 | -
DHAD2: Dihydroxy-acid dehydratase (2,3-dihydroxy-3-methylpentanoate) | (R)-2,3-Dihydroxy-3-methylpentanoate -> (S)-3-Methyl-2-oxopentanoate + H2O | cytosol | 4.2.1.9 | WP_075626924.1 or WP_075628297.1 | -

Genes: WP_075629768.1, WP_075626732.1, WP_075626735.1, WP_075629456.1, WP_075628749.1, WP_075629677.1, WP_075626924.1, WP_075628297.1, WP_075626234.1, WP_075627400.1, WP_075627224.1, WP_075627399.1, WP_075628245.1, WP_075628997.1, WP_075626743.1, WP_075627655.1